Purine metabolism - Staphylococcus kloosii
KEGG pathway skl00230
Organism: Staphylococcus kloosii (Prokaryotes > Bacteria > Bacilli > Staphylococcus)
Derived from the reference map by orthology, which does not show that the pathway is active here.
Class: Metabolism > Nucleotide metabolism

De novo purine biosynthesis, PRPP + glutamine => IMP (module M00048, complete in this genome)
Step 1: 5-Phospho-alpha-D-ribose 1-diphosphate + L-Glutamine => 5-Phosphoribosylamine. 5-Phosphoribosylamine + Diphosphate + L-Glutamate <=> L-Glutamine + 5-Phospho-alpha-D-ribose 1-diphosphate + H2O (R01072, EC 2.4.2.14). Catalysed by amidophosphoribosyltransferase: C7J89_10370.
Step 2: 5-Phosphoribosylamine => 5'-Phosphoribosylglycinamide. ATP + 5-Phosphoribosylamine + Glycine <=> ADP + Orthophosphate + 5'-Phosphoribosylglycinamide (R04144, EC 6.3.4.13). Catalysed by phosphoribosylamine---glycine ligase: C7J89_10350.
Step 3: 5'-Phosphoribosylglycinamide => 5'-Phosphoribosyl-N-formylglycinamide. 10-Formyltetrahydrofolate + 5'-Phosphoribosylglycinamide <=> Tetrahydrofolate + 5'-Phosphoribosyl-N-formylglycinamide (R04325, EC 2.1.2.2). Catalysed by phosphoribosylglycinamide formyltransferase 1: purN (C7J89_10360).
Step 4: 5'-Phosphoribosyl-N-formylglycinamide => 2-(Formamido)-N1-(5'-phosphoribosyl)acetamidine. ATP + 5'-Phosphoribosyl-N-formylglycinamide + L-Glutamine + H2O <=> ADP + Orthophosphate + 2-(Formamido)-N1-(5'-phosphoribosyl)acetamidine + L-Glutamate (R04463, EC 6.3.5.3). Catalysed by phosphoribosylformylglycinamidine synthase subunit PurS: C7J89_10385; phosphoribosylformylglycinamidine synthase subunit PurQ / glutaminase: C7J89_10380; phosphoribosylformylglycinamidine synthase subunit PurL: purL (C7J89_10375).
Step 5: 2-(Formamido)-N1-(5'-phosphoribosyl)acetamidine => Aminoimidazole ribotide. ATP + 2-(Formamido)-N1-(5'-phosphoribosyl)acetamidine <=> ADP + Orthophosphate + Aminoimidazole ribotide (R04208, EC 6.3.3.1). Catalysed by phosphoribosylformylglycinamidine cyclo-ligase: C7J89_10365.
Step 6: Aminoimidazole ribotide => 5-Carboxyamino-1-(5-phospho-D-ribosyl)imidazole. ATP + Aminoimidazole ribotide + HCO3- <=> ADP + Orthophosphate + 5-Carboxyamino-1-(5-phospho-D-ribosyl)imidazole (R07404, EC 6.3.4.18). Catalysed by 5-(carboxyamino)imidazole ribonucleotide synthase: C7J89_10395.
Step 7: 5-Carboxyamino-1-(5-phospho-D-ribosyl)imidazole <=> 1-(5-Phospho-D-ribosyl)-5-amino-4-imidazolecarboxylate (R07405, EC 5.4.99.18). Catalysed by 5-(carboxyamino)imidazole ribonucleotide mutase: purE (C7J89_10400).
Step 8: 1-(5-Phospho-D-ribosyl)-5-amino-4-imidazolecarboxylate <=> 1-(5'-Phosphoribosyl)-5-amino-4-(N-succinocarboxamide)-imidazole. ATP + 1-(5-Phospho-D-ribosyl)-5-amino-4-imidazolecarboxylate + L-Aspartate <=> ADP + Orthophosphate + 1-(5'-Phosphoribosyl)-5-amino-4-(N-succinocarboxamide)-imidazole (R04591, EC 6.3.2.6). Catalysed by phosphoribosylaminoimidazole-succinocarboxamide synthase: C7J89_10390.
Step 9: 1-(5'-Phosphoribosyl)-5-amino-4-(N-succinocarboxamide)-imidazole <=> 1-(5'-Phosphoribosyl)-5-amino-4-imidazolecarboxamide. 1-(5'-Phosphoribosyl)-5-amino-4-(N-succinocarboxamide)-imidazole <=> Fumarate + 1-(5'-Phosphoribosyl)-5-amino-4-imidazolecarboxamide (R04559, EC 4.3.2.2). Catalysed by adenylosuccinate lyase: C7J89_05945.
Step 10: 1-(5'-Phosphoribosyl)-5-amino-4-imidazolecarboxamide => 1-(5'-Phosphoribosyl)-5-formamido-4-imidazolecarboxamide. 10-Formyltetrahydrofolate + 1-(5'-Phosphoribosyl)-5-amino-4-imidazolecarboxamide <=> Tetrahydrofolate + 1-(5'-Phosphoribosyl)-5-formamido-4-imidazolecarboxamide (R04560, EC 2.1.2.3). Catalysed by phosphoribosylaminoimidazolecarboxamide formyltransferase / IMP cyclohydrolase: purH (C7J89_10355).
Step 11: 1-(5'-Phosphoribosyl)-5-formamido-4-imidazolecarboxamide <=> IMP. IMP + H2O <=> 1-(5'-Phosphoribosyl)-5-formamido-4-imidazolecarboxamide (R01127, EC 3.5.4.10). Catalysed by phosphoribosylaminoimidazolecarboxamide formyltransferase / IMP cyclohydrolase: purH.

Guanine ribonucleotide biosynthesis, IMP => GDP,GTP (module M00050, complete in this genome)
Step 1: IMP => Xanthosine 5'-phosphate. IMP + NAD+ + H2O <=> Xanthosine 5'-phosphate + NADH + H+ (R01130, EC 1.1.1.205). Catalysed by IMP dehydrogenase: C7J89_00530.
Step 2: Xanthosine 5'-phosphate => GMP. ATP + Xanthosine 5'-phosphate + Ammonia <=> AMP + Diphosphate + GMP (R01230, EC 6.3.5.2). Catalysed by GMP synthase (glutamine-hydrolysing): C7J89_00525. Alternatively: ATP + Xanthosine 5'-phosphate + L-Glutamine + H2O <=> AMP + Diphosphate + GMP + L-Glutamate (R01231, EC 6.3.5.2). Catalysed by GMP synthase (glutamine-hydrolysing): C7J89_00525.
Step 3: GMP <=> GDP. ATP + GMP <=> ADP + GDP (R00332, EC 2.7.4.8). Catalysed by guanylate kinase: C7J89_09795.
Step 4: GDP <=> GTP. ATP + GDP <=> ADP + GTP (R00330, EC 2.7.4.6). Catalysed by nucleoside-diphosphate kinase: C7J89_08485.

Adenine ribonucleotide biosynthesis, IMP => ADP,ATP (module M00049, complete in this genome)
Step 1: IMP => N6-(1,2-Dicarboxyethyl)-AMP. GTP + IMP + L-Aspartate <=> GDP + Orthophosphate + N6-(1,2-Dicarboxyethyl)-AMP (R01135, EC 6.3.4.4). Catalysed by adenylosuccinate synthase: C7J89_01555.
Step 2: N6-(1,2-Dicarboxyethyl)-AMP => AMP. N6-(1,2-Dicarboxyethyl)-AMP <=> Fumarate + AMP (R01083, EC 4.3.2.2). Catalysed by adenylosuccinate lyase: C7J89_05945.
Step 3: AMP <=> ADP. ATP + AMP <=> 2 ADP (R00127, EC 2.7.4.3). Catalysed by adenylate kinase: C7J89_04935.
Step 4: ADP <=> ATP. ATP + NDP <=> ADP + Nucleoside triphosphate (R00331, EC 2.7.4.6). Catalysed by nucleoside-diphosphate kinase: C7J89_08485.

Deoxyribonucleotide biosynthesis, ADP/GDP/CDP/UDP => dATP/dGTP/dCTP/dUTP (module M00053, complete in this genome)
Step 1: ADP => dADP. dADP + Thioredoxin disulfide + H2O <=> Thioredoxin + ADP (R02017, EC 1.17.4.1). Catalysed by ribonucleoside-diphosphate reductase alpha chain: C7J89_11825; ribonucleoside-diphosphate reductase beta chain: nrdF (C7J89_11820).
Step 2: dADP <=> dATP. ATP + dADP <=> ADP + dATP (R01137, EC 2.7.4.6). Catalysed by nucleoside-diphosphate kinase: C7J89_08485.
Step 3: New starting compound: GDP => dGDP. dGDP + Thioredoxin disulfide + H2O <=> GDP + Thioredoxin (R02019, EC 1.17.4.1). Catalysed by ribonucleoside-diphosphate reductase alpha chain: C7J89_11825; ribonucleoside-diphosphate reductase beta chain: nrdF.
Step 4: dGDP <=> dGTP. ATP + dGDP <=> ADP + dGTP (R01857, EC 2.7.4.6). Catalysed by nucleoside-diphosphate kinase: C7J89_08485.
Step 5: New starting compound: CDP => dCDP. dCDP + Thioredoxin disulfide + H2O <=> Thioredoxin + CDP (R02024, EC 1.17.4.1). Catalysed by ribonucleoside-diphosphate reductase alpha chain: C7J89_11825; ribonucleoside-diphosphate reductase beta chain: nrdF.
Step 6: dCDP => dCTP. ATP + dCDP <=> ADP + dCTP (R02326, EC 2.7.4.6). Catalysed by nucleoside-diphosphate kinase: C7J89_08485.
Step 7: New starting compound: UDP => dUDP. dUDP + Thioredoxin disulfide + H2O <=> Thioredoxin + UDP (R02018, EC 1.17.4.1). Catalysed by ribonucleoside-diphosphate reductase alpha chain: C7J89_11825; ribonucleoside-diphosphate reductase beta chain: nrdF.
Step 8: dUDP => dUTP. ATP + dUDP <=> ADP + dUTP (R02331, EC 2.7.4.6). Catalysed by nucleoside-diphosphate kinase: C7J89_08485.

Adenine ribonucleotide degradation, AMP => Urate (module M00958, partly present)
Step 1: AMP => IMP. Reaction R00181. No gene is listed for this step.
Step 2: IMP => Inosine. IMP + H2O <=> Inosine + Orthophosphate (R01126, EC 3.1.3.5). Catalysed by 5'-nucleotidase / UDP-sugar diphosphatase: C7J89_02655.
Step 3: From the substrate of step 1: AMP => Adenosine. AMP + H2O <=> Adenosine + Orthophosphate (R00183, EC 3.1.3.5). Catalysed by 5'-nucleotidase / UDP-sugar diphosphatase: C7J89_02655.
Step 4: Adenosine => Inosine. Adenosine + H2O <=> Inosine + Ammonia (R01560, EC 3.5.4.4). Catalysed by adenosine deaminase: add (C7J89_12855); purine-nucleoside/S-methyl-5'-thioadenosine phosphorylase / adenosine deaminase: pgeF (C7J89_09900).
Step 5: Inosine <=> Hypoxanthine. Inosine + Orthophosphate <=> Hypoxanthine + alpha-D-Ribose 1-phosphate (R01863, EC 2.4.2.1). Catalysed by purine-nucleoside phosphorylase: deoD (C7J89_05275); purine-nucleoside/S-methyl-5'-thioadenosine phosphorylase / adenosine deaminase: pgeF.
Step 6: Hypoxanthine => Xanthine. Reaction R01768 or R01769. No gene is listed for this step.
Step 7: Xanthine => Urate. Reaction R02103 or R02107. No gene is listed for this step.

Guanine ribonucleotide degradation, GMP => Urate (module M00959, partly present)
Step 1: GMP => Guanosine. GMP + H2O <=> Guanosine + Orthophosphate (R01227, EC 3.1.3.5). Catalysed by 5'-nucleotidase / UDP-sugar diphosphatase: C7J89_02655.
Step 2: Guanosine <=> Guanine. Guanosine + Orthophosphate <=> Guanine + alpha-D-Ribose 1-phosphate (R02147, EC 2.4.2.1). Catalysed by purine-nucleoside phosphorylase: deoD; purine-nucleoside/S-methyl-5'-thioadenosine phosphorylase / adenosine deaminase: pgeF.
Step 3: Guanine => Xanthine. Reaction R01676. No gene is listed for this step.
Step 4: Xanthine => Urate. Reaction R02103 or R02107. No gene is listed for this step.

Further reactions
D-Ribose 5-phosphate => 5-Phospho-alpha-D-ribose 1-diphosphate. ATP + D-Ribose 5-phosphate <=> AMP + 5-Phospho-alpha-D-ribose 1-diphosphate (R01049, EC 2.7.6.1). Catalysed by ribose-phosphate pyrophosphokinase: C7J89_00150.
1-(5'-Phosphoribosyl)-5-amino-4-imidazolecarboxamide <=> 5-Amino-4-imidazolecarboxyamide. 1-(5'-Phosphoribosyl)-5-amino-4-imidazolecarboxamide + Diphosphate <=> 5-Amino-4-imidazolecarboxyamide + 5-Phospho-alpha-D-ribose 1-diphosphate (R04378, EC 2.4.2.7). Catalysed by adenine phosphoribosyltransferase: C7J89_07720.
Hypoxanthine => IMP. IMP + Diphosphate <=> Hypoxanthine + 5-Phospho-alpha-D-ribose 1-diphosphate (R01132, EC 2.4.2.8). Catalysed by hypoxanthine phosphoribosyltransferase: hpt (C7J89_00100).
Adenine <=> Deoxyadenosine. Deoxyadenosine + Orthophosphate <=> Adenine + 2-Deoxy-D-ribose 1-phosphate (R02557, EC 2.4.2.1). Catalysed by purine-nucleoside phosphorylase: deoD.
Deoxyadenosine => dAMP. ATP + Deoxyadenosine <=> ADP + dAMP (R02089, EC 2.7.1.76). Catalysed by deoxyadenosine/deoxycytidine kinase: C7J89_12655.
dAMP <=> dADP. ATP + dAMP <=> ADP + dADP (R01547, EC 2.7.4.3). Catalysed by adenylate kinase: C7J89_04935.
dAMP <=> Deoxyadenosine. dAMP + H2O <=> Deoxyadenosine + Orthophosphate (R02088, EC 3.1.3.5). Catalysed by 5'-nucleotidase / UDP-sugar diphosphatase: C7J89_02655.
Deoxyadenosine => Deoxyinosine. Deoxyadenosine + H2O <=> Deoxyinosine + Ammonia (R02556, EC 3.5.4.4). Catalysed by adenosine deaminase: add.
Deoxyinosine <=> Hypoxanthine. Deoxyinosine + Orthophosphate <=> Hypoxanthine + 2-Deoxy-D-ribose 1-phosphate (R02748, EC 2.4.2.1). Catalysed by purine-nucleoside phosphorylase: deoD.
AMP <=> Adenine. AMP + Diphosphate <=> Adenine + 5-Phospho-alpha-D-ribose 1-diphosphate (R00190, EC 2.4.2.7). Catalysed by adenine phosphoribosyltransferase: C7J89_07720.
Adenosine <=> Adenine. Adenosine + Orthophosphate <=> Adenine + alpha-D-Ribose 1-phosphate (R01561, EC 2.4.2.1). Catalysed by purine-nucleoside phosphorylase: deoD; purine-nucleoside/S-methyl-5'-thioadenosine phosphorylase / adenosine deaminase: pgeF.
Xanthine => Xanthosine 5'-phosphate. Xanthosine 5'-phosphate + Diphosphate <=> Xanthine + 5-Phospho-alpha-D-ribose 1-diphosphate (R02142, EC 2.4.2.22, 2.4.2.8). Catalysed by hypoxanthine phosphoribosyltransferase: hpt; xanthine phosphoribosyltransferase: xpt (C7J89_00540).
Xanthosine 5'-phosphate => Xanthosine. Xanthosine 5'-phosphate + H2O <=> Xanthosine + Orthophosphate (R02719, EC 3.1.3.5). Catalysed by 5'-nucleotidase / UDP-sugar diphosphatase: C7J89_02655.
Xanthosine <=> Xanthine. Xanthosine + Orthophosphate <=> Xanthine + alpha-D-Ribose 1-phosphate (R02297, EC 2.4.2.1). Catalysed by purine-nucleoside phosphorylase: deoD.
Urea => HCO3- + Ammonia. Urea + 2 H2O <=> HCO3- + 2 Ammonia (R13420, EC 3.5.1.5). Catalysed by urease subunit alpha: ureC (C7J89_03290); urease subunit beta: C7J89_03295; urease subunit gamma: C7J89_03300.
GMP => IMP. IMP + Ammonia + NADP+ <=> GMP + NADPH + H+ (R01134, EC 1.7.1.7). Catalysed by GMP reductase: guaC (C7J89_09135).
Guanine => GMP. GMP + Diphosphate <=> Guanine + 5-Phospho-alpha-D-ribose 1-diphosphate (R01229, EC 2.4.2.22, 2.4.2.8). Catalysed by hypoxanthine phosphoribosyltransferase: hpt; xanthine phosphoribosyltransferase: xpt.
dGTP => dGMP. dGTP + H2O <=> dGMP + Diphosphate (R01855, EC 3.6.1.-). Catalysed by XTP/dITP diphosphohydrolase: C7J89_10010.
dGMP <=> Deoxyguanosine. dGMP + H2O <=> Deoxyguanosine + Orthophosphate (R01968, EC 3.1.3.5). Catalysed by 5'-nucleotidase / UDP-sugar diphosphatase: C7J89_02655.
Deoxyguanosine <=> dGMP. ATP + Deoxyguanosine <=> ADP + dGMP (R01967, EC 2.7.1.113). Catalysed by deoxyguanosine kinase: C7J89_12650.
dGMP <=> dGDP. ATP + dGMP <=> ADP + dGDP (R02090, EC 2.7.4.8). Catalysed by guanylate kinase: C7J89_09795.
N6-Succino-2-amino-2'-deoxyadenylate => dZMP. N6-Succino-2-amino-2'-deoxyadenylate <=> dZMP + Fumarate (R12851, EC 4.3.2.2). Catalysed by adenylosuccinate lyase: C7J89_05945.
dZMP => dZDP. dZMP + ATP <=> dZDP + ADP (R12852, EC 2.7.4.8). Catalysed by guanylate kinase: C7J89_09795.
dZDP => dZTP. dZDP + ATP <=> dZTP + ADP (R12853, EC 2.7.4.6). Catalysed by nucleoside-diphosphate kinase: C7J89_08485.
Deoxyguanosine <=> Guanine. Deoxyguanosine + Orthophosphate <=> Guanine + 2-Deoxy-D-ribose 1-phosphate (R01969, EC 2.4.2.1). Catalysed by purine-nucleoside phosphorylase: deoD.
GTP => Guanosine 3'-diphosphate 5'-triphosphate. ATP + GTP <=> AMP + Guanosine 3'-diphosphate 5'-triphosphate (R00429, EC 2.7.6.5). Catalysed by GTP diphosphokinase / guanosine-3',5'-bis(diphosphate) 3'-diphosphatase: C7J89_07725; GTP pyrophosphokinase: C7J89_03790, C7J89_10985.
Guanosine 3',5'-bis(diphosphate) <=> GDP. Guanosine 3',5'-bis(diphosphate) + H2O <=> GDP + Diphosphate (R00336, EC 3.1.7.2). Catalysed by GTP diphosphokinase / guanosine-3',5'-bis(diphosphate) 3'-diphosphatase: C7J89_07725.
IDP <=> ITP. ATP + IDP <=> ADP + ITP (R00722, EC 2.7.4.6). Catalysed by nucleoside-diphosphate kinase: C7J89_08485.
ITP => IMP. ITP + H2O <=> IMP + Diphosphate (R00720, EC 3.6.1.66). Catalysed by XTP/dITP diphosphohydrolase: C7J89_10010.
ADP-ribose => D-Ribose 5-phosphate. ADP-ribose + H2O <=> AMP + D-Ribose 5-phosphate (R01054, EC 3.6.1.13, 3.6.1.-). Catalysed by ADP-ribose diphosphatase: C7J89_08365.
alpha-D-Ribose 1-phosphate <=> D-Ribose 5-phosphate (R01057, EC 5.4.2.2, 5.4.2.7). Catalysed by phosphoglucomutase: C7J89_02290, C7J89_10445; phosphopentomutase: deoB (C7J89_05290).
XTP => Xanthosine 5'-phosphate. XTP + H2O <=> Xanthosine 5'-phosphate + Diphosphate (R02720, EC 3.6.1.66). Catalysed by XTP/dITP diphosphohydrolase: C7J89_10010.
dIDP <=> dITP. ATP + dIDP <=> ADP + dITP (R03530, EC 2.7.4.6). Catalysed by nucleoside-diphosphate kinase: C7J89_08485.
dITP => 2'-Deoxyinosine 5'-phosphate. dITP + H2O <=> 2'-Deoxyinosine 5'-phosphate + Diphosphate (R03531, EC 3.6.1.66). Catalysed by XTP/dITP diphosphohydrolase: C7J89_10010.
2',3'-Cyclic AMP => 3'-AMP. 2',3'-Cyclic AMP + H2O <=> 3'-AMP (R03537, EC 3.1.4.16). Catalysed by 2',3'-cyclic-nucleotide 2'-phosphodiesterase / 3'-nucleotidase: C7J89_10895; 2',3'-cyclic-nucleotide 2'-phosphodiesterase: C7J89_09345.
3'-AMP => Adenosine. 3'-AMP + H2O <=> Adenosine + Orthophosphate (R01562, EC 3.1.3.6). Catalysed by 2',3'-cyclic-nucleotide 2'-phosphodiesterase / 3'-nucleotidase: C7J89_10895.
2',3'-Cyclic GMP => Guanosine 3'-phosphate. 2',3'-Cyclic GMP + H2O <=> Guanosine 3'-phosphate (R05135, EC 3.1.4.16). Catalysed by 2',3'-cyclic-nucleotide 2'-phosphodiesterase / 3'-nucleotidase: C7J89_10895; 2',3'-cyclic-nucleotide 2'-phosphodiesterase: C7J89_09345.
Guanosine 3'-phosphate => Guanosine. Guanosine 3'-phosphate + H2O <=> Guanosine + Orthophosphate (R02148, EC 3.1.3.6). Catalysed by 2',3'-cyclic-nucleotide 2'-phosphodiesterase / 3'-nucleotidase: C7J89_10895.
Sulfate => Adenylyl sulfate. ATP + Sulfate <=> Diphosphate + Adenylyl sulfate (R00529, EC 2.7.7.4). Catalysed by sulfate adenylyltransferase: sat (C7J89_02870).
Adenylyl sulfate => 3'-Phosphoadenylyl sulfate. ATP + Adenylyl sulfate <=> ADP + 3'-Phosphoadenylyl sulfate (R00509, EC 2.7.1.25). Catalysed by adenylylsulfate kinase: cysC (C7J89_02875).

Modules complete in this genome
De novo purine biosynthesis, PRPP + glutamine => IMP (M00048)
Adenine ribonucleotide biosynthesis, IMP => ADP,ATP (M00049)
Guanine ribonucleotide biosynthesis, IMP => GDP,GTP (M00050)
Deoxyribonucleotide biosynthesis, ADP/GDP/CDP/UDP => dATP/dGTP/dCTP/dUTP (M00053)
PRPP biosynthesis, ribose-5P => PRPP (M00005)
